# RNA biosynthesis > RNA polymerase II-dependent transcription > transcription elongation > TFIIs transcription elongation factor

Organism: Lactuca sativa
Source: MapMan bin assignment (PLAZA 5.0)

Genes assigned to this bin (2):
- Lsat_1_v5_gn_9_60240
- Lsat_1_v5_gn_2_126800

Identifier: 15.3.5.6
Parent bin: RNA biosynthesis > RNA polymerase II-dependent transcription > transcription elongation
